# Folate biosynthesis - Mesoplasma florum W37
KEGG pathway mfw00790
Organism: Mesoplasma florum W37 (Prokaryotes > Bacteria > Mycoplasmatota > Mesoplasma)
Derived from the reference map by orthology, which does not show that the pathway is active here.
Class: Metabolism > Metabolism of cofactors and vitamins

[Tetrahydrofolate biosynthesis, GTP => THF (module M00126, partly present)]
(1) GTP => Formamidopyrimidine nucleoside triphosphate. GTP + H2O <=> Formamidopyrimidine nucleoside triphosphate (R00428, EC 3.5.4.16). Catalysed by GTP cyclohydrolase I: mflW37_2800.
(2) Formamidopyrimidine nucleoside triphosphate => 2,5-Diaminopyrimidine nucleoside triphosphate. Formamidopyrimidine nucleoside triphosphate + H2O <=> 2,5-Diaminopyrimidine nucleoside triphosphate + Formate (R05046, EC 3.5.4.16). Catalysed by GTP cyclohydrolase I: mflW37_2800.
(3) 2,5-Diaminopyrimidine nucleoside triphosphate <=> 2,5-Diamino-6-(5'-triphosphoryl-3',4'-trihydroxy-2'-oxopentyl)-amino-4-oxopyrimidine (R05048, EC 3.5.4.16). Catalysed by GTP cyclohydrolase I: mflW37_2800.
(4) 2,5-Diamino-6-(5'-triphosphoryl-3',4'-trihydroxy-2'-oxopentyl)-amino-4-oxopyrimidine => 7,8-Dihydroneopterin 3'-triphosphate. 7,8-Dihydroneopterin 3'-triphosphate + H2O <=> 2,5-Diamino-6-(5'-triphosphoryl-3',4'-trihydroxy-2'-oxopentyl)-amino-4-oxopyrimidine (R04639, EC 3.5.4.16). Catalysed by GTP cyclohydrolase I: mflW37_2800.
(5) 7,8-Dihydroneopterin 3'-triphosphate => Dihydroneopterin phosphate. Reaction R04638. No gene is listed for this step.
(6) Dihydroneopterin phosphate => 7,8-Dihydroneopterin. Reaction R04621. No gene is listed for this step.
(7) 7,8-Dihydroneopterin => 6-(Hydroxymethyl)-7,8-dihydropterin. Reaction R03504. No gene is listed for this step.
(8) 6-(Hydroxymethyl)-7,8-dihydropterin => 6-Hydroxymethyl-7,8-dihydropterin diphosphate. Reaction R03503. No gene is listed for this step.
(9) From the product of step 7: 6-(Hydroxymethyl)-7,8-dihydropterin => Dihydropteroate. Reaction R03066. No gene is listed for this step.
(10) From the product of step 8: 6-Hydroxymethyl-7,8-dihydropterin diphosphate => Dihydropteroate. Reaction R03067. No gene is listed for this step.
(11) Dihydropteroate => Dihydrofolate. ATP + Dihydropteroate + L-Glutamate <=> ADP + Orthophosphate + Dihydrofolate (R02237, EC 6.3.2.12, 6.3.2.17). Catalysed by dihydrofolate synthase / folylpolyglutamate synthase: mflW37_0640.
(12) Dihydrofolate <=> Tetrahydrofolate. Tetrahydrofolate + NAD+ <=> Dihydrofolate + NADH + H+ (R00936, EC 1.5.1.3). Catalysed by dihydrofolate reductase: mflW37_4050. Alternatively: Tetrahydrofolate + NADP+ <=> Dihydrofolate + NADPH + H+ (R00939, EC 1.5.1.3). Catalysed by dihydrofolate reductase: mflW37_4050.

[Further reactions]
Dihydrofolate <=> Folate. Dihydrofolate + NAD+ <=> Folate + NADH + H+ (R02235, EC 1.5.1.3). Catalysed by dihydrofolate reductase: mflW37_4050.
Folate => Tetrahydrofolate. Tetrahydrofolate + 2 NAD+ <=> Folate + 2 NADH + 2 H+ (R00937, EC 1.5.1.3). Catalysed by dihydrofolate reductase: mflW37_4050.
Tetrahydrofolate <=> THF-L-glutamate. ATP + Tetrahydrofolate + L-Glutamate <=> ADP + Orthophosphate + THF-L-glutamate (R00942, EC 6.3.2.17). Catalysed by dihydrofolate synthase / folylpolyglutamate synthase: mflW37_0640.
Folate => Tetrahydrofolate. Tetrahydrofolate + 2 NADP+ <=> Folate + 2 NADPH + 2 H+ (R00940, EC 1.5.1.3). Catalysed by dihydrofolate reductase: mflW37_4050.
Dihydrofolate <=> Folate. Dihydrofolate + NADP+ <=> Folate + NADPH + H+ (R02236, EC 1.5.1.3). Catalysed by dihydrofolate reductase: mflW37_4050.
7,8-Dihydrobiopterin => Tetrahydrobiopterin. Tetrahydrobiopterin + NADP+ <=> 7,8-Dihydrobiopterin + NADPH + H+ (R11765, EC 1.5.1.3). Catalysed by dihydrofolate reductase: mflW37_4050.
THF-polyglutamate <=> THF-polyglutamate. ATP + THF-polyglutamate(n) + L-Glutamate <=> ADP + Orthophosphate + THF-polyglutamate(n+1) (R04241, EC 6.3.2.17). Catalysed by dihydrofolate synthase / folylpolyglutamate synthase: mflW37_0640.
